Organism: Acidianus brierleyi. Proteins placed by automatic annotation (unreviewed entries).

Sub-pathway: UMP from uracil
Step 1 of 1: uracil phosphoribosyltransferase (EC 2.4.2.9). Genes: upp (DFR85_07705, A0A2U9IES1)
  UMP + diphosphate = 5-phospho-alpha-D-ribose 1-diphosphate + uracil [RHEA:13017]

Pathway: UMP biosynthesis via salvage pathway (pyrimidine metabolism) in Acidianus brierleyi.
